Metabolic network bigg_iEK1008 of Mycobacterium tuberculosis (strain ATCC 25618 / H37Rv): one group of reactions.

- Sirohydrochlorin ferrochelatase (SHCHF): Fe(2+) + sirohydrochlorin => siroheme + 2 H(+) [cytoplasm]. Genes: cysG or che1

Group: Lyases: other lyases (EC 4.99)
